Purine and Pyrimidine Biosynthesis in Pseudomonas rhizosphaerae DSM 16299
Subsystem of EMBL GEMs Pseudomonas rhizosphaerae DSM 16299, a genome-scale metabolic model of Pseudomonas rhizosphaerae DSM 16299. It holds 21 reactions and 22 genes.
The model file names no subsystems; reactions are grouped by the subsystem or pathway that their identifiers have in BiGG, VMH, KEGG or MetaCyc, so a group may be only a fragment of its pathway.

1. Adenylosuccinate synthase, EC 6.3.4.4
   L-Aspartate + GTP + IMP → N6-(1,2-Dicarboxyethyl)-AMP + GDP + 2 H+ + Phosphate  (cytosol)
   Genes: WP_043191136.1

2. Adenylsuccinate lyase, EC 4.3.2.2
   N6-(1,2-Dicarboxyethyl)-AMP ⇌ AMP + Fumarate  (cytosol)
   Genes: WP_043190076.1

3. Adenylosuccinate lyase, EC 4.3.2.2
   (S)-2-[5-Amino-1-(5-phospho-D-ribosyl)imidazole-4-carboxamido]succinate ⇌ 5-Amino-1-(5-Phospho-D-ribosyl)imidazole-4-carboxamide + Fumarate  (cytosol)
   Genes: WP_043190076.1

4. Phosphoribosylaminoimidazolecarboxamide formyltransferase, EC 2.1.2.3
   10-Formyltetrahydrofolate + 5-Amino-1-(5-Phospho-D-ribosyl)imidazole-4-carboxamide ⇌ 5-Formamido-1-(5-phospho-D-ribosyl)imidazole-4-carboxamide + 5,6,7,8-Tetrahydrofolate  (cytosol)
   Genes: WP_043191012.1

5. IMP cyclohydrolase, EC 3.5.4.10
   H2O + IMP ⇌ 5-Formamido-1-(5-phospho-D-ribosyl)imidazole-4-carboxamide  (cytosol)
   Genes: WP_043191012.1

6. Phosphoribosylglycinamide formyltransferase, EC 2.1.2.2
   10-Formyltetrahydrofolate + N1-(5-Phospho-D-ribosyl)glycinamide ⇌ N2-Formyl-N1-(5-phospho-D-ribosyl)glycinamide + H+ + 5,6,7,8-Tetrahydrofolate  (cytosol)
   Genes: WP_043187943.1

7. Phosphoribosylformylglycinamidine synthase, EC 6.3.5.3
   ATP + N2-Formyl-N1-(5-phospho-D-ribosyl)glycinamide + L-Glutamine + H2O → ADP + 2-(Formamido)-N1-(5-phospho-D-ribosyl)acetamidine + L-Glutamate + H+ + Phosphate  (cytosol)
   Genes: WP_043193011.1

8. Phosphoribosylaminoimidazole synthase, EC 6.3.3.1
   ATP + 2-(Formamido)-N1-(5-phospho-D-ribosyl)acetamidine → ADP + 5-amino-1-(5-phospho-D-ribosyl)imidazole + 2 H+ + Phosphate  (cytosol)
   Genes: WP_043187946.1

9. Aspartate carbamoyltransferase, EC 2.1.3.2
   L-Aspartate + Carbamoyl phosphate → N-Carbamoyl-L-aspartate + H+ + Phosphate  (cytosol)
   Genes: WP_043191505.1

10. Dihydroorotase, EC 3.5.2.3
   (S)-Dihydroorotate + H2O ⇌ N-Carbamoyl-L-aspartate + H+  (cytosol)
   Genes: WP_043187313.1 or WP_043191507.1

11. CTP synthase (glutamine), EC 6.3.4.2
   ATP + L-Glutamine + H2O + UTP → ADP + CTP + L-Glutamate + 2 H+ + Phosphate  (cytosol)
   Genes: WP_043185113.1

12. Dihydoorotic acid dehydrogenase  irreversible, EC 1.3.99.11
   (S)-Dihydroorotate + O2 → Hydrogen peroxide + Orotate  (cytosol)
   Genes: WP_043185790.1

13. Orotate phosphoribosyltransferase, EC 2.4.2.10
   Orotidine 5'-phosphate + Diphosphate ⇌ Orotate + 5-Phospho-alpha-D-ribose 1-diphosphate  (cytosol)
   Genes: WP_043192188.1

14. Glutamine phosphoribosyldiphosphate amidotransferase, EC 2.4.2.14
   L-Glutamine + H2O + 5-Phospho-alpha-D-ribose 1-diphosphate → L-Glutamate + Diphosphate + 5-Phospho-beta-D-ribosylamine  (cytosol)
   Genes: WP_043185322.1

15. Phosphoribosylglycinamide synthase, EC 6.3.4.13
   ATP + Glycine + 5-Phospho-beta-D-ribosylamine ⇌ ADP + N1-(5-Phospho-D-ribosyl)glycinamide + H+ + Phosphate  (cytosol)
   Genes: WP_043191015.1

16. GAR transformylase-T, EC 2.1.2.-
   ATP + Formate + N1-(5-Phospho-D-ribosyl)glycinamide → ADP + N2-Formyl-N1-(5-phospho-D-ribosyl)glycinamide + H+ + Phosphate  (cytosol)
   Genes: WP_043193027.1

17. IMP dehydrogenase, EC 1.1.1.205
   H2O + IMP + Nicotinamide adenine dinucleotide → H+ + Nicotinamide adenine dinucleotide - reduced + Xanthosine 5'-phosphate  (cytosol)
   Genes: WP_043187914.1 or WP_043192993.1

18. GMP synthase, EC 6.3.5.2
   ATP + Ammonium + Xanthosine 5'-phosphate → AMP + GMP + 2 H+ + Diphosphate  (cytosol)
   Genes: WP_043185508.1 or WP_043191168.1

19. GMP synthase, EC 6.3.5.2
   ATP + L-Glutamine + H2O + Xanthosine 5'-phosphate → AMP + L-Glutamate + GMP + 2 H+ + Diphosphate  (cytosol)
   Genes: WP_043185508.1 or WP_043191168.1 or WP_043192994.1

20. Orotidine-5'-phosphate decarboxylase, EC 4.1.1.23
   H+ + Orotidine 5'-phosphate → CO2 + UMP  (cytosol)
   Genes: WP_043185434.1

21. Phosphoribosylaminoimidazolesuccinocarboxamide synthase, EC 6.3.2.6
   5-amino-1-(5-phospho-D-ribosyl)imidazole-4-carboxylate + L-Aspartate + ATP → (S)-2-[5-Amino-1-(5-phospho-D-ribosyl)imidazole-4-carboxamido]succinate + ADP + H+ + Phosphate  (cytosol)
   Genes: WP_043185000.1

Genes: WP_043190076.1, WP_043191136.1, WP_043191012.1, WP_043191505.1, WP_043185113.1, WP_043185790.1, WP_043187313.1, WP_043191507.1, WP_043187943.1, WP_043193027.1, WP_043185322.1, WP_043185508.1, WP_043191168.1, WP_043192994.1, WP_043187914.1, WP_043192993.1, WP_043185434.1, WP_043192188.1, WP_043191015.1, WP_043187946.1, WP_043185000.1, WP_043193011.1